# Cellular respiration > tricarboxylic acid cycle > fumarase

Organism: Oryza sativa Japonica Group
Source: MapMan bin assignment (MapMan store resource 541)

Genes assigned to this bin (1):
- LOC4332774 (fumarate hydratase 1, mitochondrial)

Identifier: 2.3.7
Parent bin: Cellular respiration > tricarboxylic acid cycle
